Organism: Alkalibacterium olivapovliticus. Proteins placed by automatic annotation (unreviewed entries).

Sub-pathway: L-leucine from 3-methyl-2-oxobutanoate
Step 4 of 4: branched-chain-amino-acid transaminase (EC 2.6.1.42). Genes: CLV38_11013 (A0A2T0W7P9)
  L-leucine + 2-oxoglutarate = 4-methyl-2-oxopentanoate + L-glutamate [RHEA:18321]
  L-valine + 2-oxoglutarate = 3-methyl-2-oxobutanoate + L-glutamate [RHEA:24813]
  L-isoleucine + 2-oxoglutarate = (S)-3-methyl-2-oxopentanoate + L-glutamate [RHEA:24801]

Pathway: L-leucine biosynthesis (amino-acid biosynthesis) in Alkalibacterium olivapovliticus.
